L-lysine degradation IV in Paragemmobacter aquarius
Subsystem of Gemmobacter-aquarius (paromita98/RECONSTRUCTION-OF-GENOME-SCALE-METABOLIC-MODEL), a genome-scale metabolic model of Paragemmobacter aquarius. It holds 5 reactions and 12 genes.

1. L-Lysine:oxygen 2-oxidoreductase (decarboxylating) (rxn00312_c0), EC 1.13.12.2
   O2 + L-Lysine -> H2O + CO2 + 5-Aminopentanamide  (cytosol)
   KEGG R00449; MetaNetX MNXR101258

2. 5-Aminopentanamide amidohydrolase (rxn01630_c0), EC 3.5.1.30
   H2O + 5-Aminopentanamide -> NH3 + 5-Aminopentanoate  (cytosol)
   KEGG R02273; MetaNetX MNXR95868

3. 5-Aminopentanoate:2-oxoglutarate aminotransferase (rxn01631_c0), EC 2.6.1.48
   2-Oxoglutarate + 5-Aminopentanoate <-> L-Glutamate + 5-Oxopentanoate  (cytosol)
   Genes: NZ_CP028918_1_2462265_2463521
   KEGG R02274; MetaNetX MNXR95904

4. glutarate-semialdehyde:NAD+ oxidoreductase (rxn01729_c0), EC 1.2.1.20
   H2O + NAD + 5-Oxopentanoate <-> 2 H+ + NADH + Glutarate  (cytosol)
   Genes: NZ_CP028918_1_1433937_1432510 or NZ_CP028918_1_2025746_2024340 or NZ_CP028918_1_2453760_2452339 or NZ_CP028918_1_2854631_2855980 or NZ_CP028918_1_3376311_3377729 or NZ_CP028918_1_498095_499534 or NZ_CP028918_1_542245_540866 or NZ_CP028918_1_722600_724018
   KEGG R02401; MetaNetX MNXR102248

5. succinyl-CoA:3-hydroxy-3-methylglutarate CoA-transferase (rxn01503_c0), EC 2.8.3.13
   Succinyl-CoA + Meglutol <-> Succinate + HMG-CoA  (cytosol)
   Genes: NZ_CP028918_1_1816368_1817513 or NZ_CP028918_1_2811745_2810624 or NZ_CP028918_1_29554_30657
   KEGG R02084; MetaNetX MNXR107306